A KEGG organism pathway
Organism: Halopseudomonas pelagia (Prokaryotes > Bacteria > other Gammaproteobacteria > Halopseudomonas)
The steps and any description are KEGG's general ones. This genome's genes are matched to them by orthology.

Reaction sequence 1
(1) D-Fructose 6-phosphate => D-Glucosamine 6-phosphate. L-Glutamine + D-Fructose 6-phosphate <=> L-Glutamate + D-Glucosamine 6-phosphate (R00768, EC 2.6.1.16). Catalysed by glutamine---fructose-6-phosphate transaminase (isomerizing): glmS (EAO82_15580), glmS (EAO82_15740).
(2) D-Glucosamine 6-phosphate <=> alpha-D-Glucosamine 1-phosphate. alpha-D-Glucosamine 1-phosphate <=> D-Glucosamine 6-phosphate (R02060, EC 5.4.2.10). Catalysed by phosphoglucosamine mutase: EAO82_04460.
(3) alpha-D-Glucosamine 1-phosphate => N-Acetyl-alpha-D-glucosamine 1-phosphate. Acetyl-CoA + alpha-D-Glucosamine 1-phosphate <=> CoA + N-Acetyl-alpha-D-glucosamine 1-phosphate (R05332, EC 2.3.1.157). Catalysed by bifunctional UDP-N-acetylglucosamine pyrophosphorylase / glucosamine-1-phosphate N-acetyltransferase: glmU (EAO82_02150).
(4) N-Acetyl-alpha-D-glucosamine 1-phosphate => UDP-N-acetyl-alpha-D-glucosamine. UTP + N-Acetyl-alpha-D-glucosamine 1-phosphate <=> Diphosphate + UDP-N-acetyl-alpha-D-glucosamine (R00416, EC 2.7.7.23). Catalysed by bifunctional UDP-N-acetylglucosamine pyrophosphorylase / glucosamine-1-phosphate N-acetyltransferase: glmU.
(5) UDP-N-acetyl-alpha-D-glucosamine => UDP-N-acetyl-3-(1-carboxyvinyl)-D-glucosamine. Phosphoenolpyruvate + UDP-N-acetyl-alpha-D-glucosamine <=> UDP-N-acetyl-3-(1-carboxyvinyl)-D-glucosamine + Orthophosphate (R00660, EC 2.5.1.7). Catalysed by UDP-N-acetylglucosamine 1-carboxyvinyltransferase: murA (EAO82_05715).
(6) UDP-N-acetyl-3-(1-carboxyvinyl)-D-glucosamine => UDP-N-acetylmuramate. UDP-N-acetylmuramate + NAD+ <=> UDP-N-acetyl-3-(1-carboxyvinyl)-D-glucosamine + NADH + H+ (R03191, EC 1.3.1.98). Catalysed by UDP-N-acetylmuramate dehydrogenase: EAO82_13990. Alternatively: UDP-N-acetylmuramate + NADP+ <=> UDP-N-acetyl-3-(1-carboxyvinyl)-D-glucosamine + NADPH + H+ (R03192, EC 1.3.1.98). Catalysed by UDP-N-acetylmuramate dehydrogenase: EAO82_13990.

Reaction sequence 2
(1) 1,6-Anhydro-N-acetyl-beta-muramate => N-Acetylmuramic acid 6-phosphate. ATP + 1,6-Anhydro-N-acetyl-beta-muramate + H2O <=> ADP + N-Acetylmuramic acid 6-phosphate (R12755, EC 2.7.1.170). Catalysed by anhydro-N-acetylmuramic acid kinase: EAO82_03995.
(2) N-Acetylmuramic acid 6-phosphate => N-Acetylmuramate. N-Acetylmuramic acid 6-phosphate + H2O <=> N-Acetylmuramate + Orthophosphate (R11785, EC 3.1.3.105). Catalysed by N-acetyl-D-muramate 6-phosphate phosphatase: EAO82_08500.
(3) N-Acetylmuramate => N-Acetylmuramic acid alpha-1-phosphate. N-Acetylmuramate + ATP <=> N-Acetylmuramic acid alpha-1-phosphate + ADP (R11024, EC 2.7.1.221). Catalysed by N-acetylmuramate 1-kinase: EAO82_19575.
(4) N-Acetylmuramic acid alpha-1-phosphate => UDP-N-acetylmuramate. N-Acetylmuramic acid alpha-1-phosphate + UTP <=> UDP-N-acetylmuramate + Diphosphate (R11025, EC 2.7.7.99). Catalysed by N-acetyl-alpha-D-muramate 1-phosphate uridylyltransferase: EAO82_19570.

Reaction sequence 3
(1) UDP-glucose => UDP-glucuronate. UDP-glucose + H2O + 2 NAD+ <=> UDP-glucuronate + 2 NADH + 2 H+ (R00286, EC 1.1.1.22). Catalysed by UDPglucose 6-dehydrogenase: EAO82_15705, EAO82_15800, EAO82_00290, EAO82_04245.
(2) UDP-glucuronate <=> UDP-D-galacturonate (R01385, EC 5.1.3.6). Catalysed by UDP-glucuronate 4-epimerase: EAO82_15710, EAO82_00295.

Reaction sequence 4 (genes listed for only part of it)
(1) alpha-D-Glucose => alpha-D-Glucose 6-phosphate. Reaction R01786 or R02189. No gene is listed for this step.
(2) alpha-D-Glucose 6-phosphate <=> D-Glucose 1-phosphate. D-Glucose 1-phosphate <=> alpha-D-Glucose 6-phosphate (R00959, EC 5.4.2.2). Catalysed by phosphomannomutase / phosphoglucomutase: EAO82_02570.
(3) D-Glucose 1-phosphate <=> UDP-glucose. UTP + D-Glucose 1-phosphate <=> Diphosphate + UDP-glucose (R00289, EC 2.7.7.9). Catalysed by UTP--glucose-1-phosphate uridylyltransferase: galU (EAO82_15805).

Reaction sequence 5 (genes listed for only part of it)
(1) D-Mannose => D-Mannose 6-phosphate. Reaction R01326. No gene is listed for this step.
(2) D-Mannose 6-phosphate <=> D-Mannose 1-phosphate (R01818, EC 5.4.2.8). Catalysed by phosphomannomutase: EAO82_15785; phosphomannomutase / phosphoglucomutase: EAO82_02570.
(3) D-Mannose 1-phosphate <=> GDP-mannose. GTP + D-Mannose 1-phosphate <=> Diphosphate + GDP-mannose (R00885, EC 2.7.7.13). Catalysed by mannose-1-phosphate guanylyltransferase: EAO82_04200.

Further reactions
- UDP-glucose <=> UDP-alpha-D-galactose (R00291, EC 5.1.3.2). Catalysed by UDP-glucose 4-epimerase: galE (EAO82_15675), EAO82_01640.
- UDP-N-acetyl-alpha-D-glucosamine <=> UDP-N-acetyl-D-mannosamine (R00420, EC 5.1.3.14). Catalysed by UDP-N-acetylglucosamine 2-epimerase (non-hydrolysing): EAO82_15825.
- N-Acetyl-D-glucosamine => N-Acetyl-alpha-D-glucosamine 1-phosphate. N-Acetyl-D-glucosamine + ATP <=> N-Acetyl-alpha-D-glucosamine 1-phosphate + ADP (R08968, EC 2.7.1.162, 2.7.1.-). Catalysed by N-acetylmuramate 1-kinase: EAO82_19575.
- Chitobiose => N-Acetyl-D-glucosamine. Chitobiose + H2O <=> 2 N-Acetyl-D-glucosamine (R00022, EC 3.2.1.52). Catalysed by beta-N-acetylhexosaminidase: EAO82_14135.
- alpha-D-Glucose 6-phosphate <=> beta-D-Fructose 6-phosphate (R02740, EC 5.3.1.9). Catalysed by glucose-6-phosphate isomerase: EAO82_15795.
- alpha-D-Glucose 6-phosphate <=> D-Fructose 6-phosphate (R13199, EC 5.3.1.9). Catalysed by glucose-6-phosphate isomerase: EAO82_15795.
- D-Glucose 1-phosphate <=> CDP-glucose. CTP + D-Glucose 1-phosphate <=> Diphosphate + CDP-glucose (R00956, EC 2.7.7.33). Catalysed by glucose-1-phosphate cytidylyltransferase: rfbF (EAO82_20330).
- GDP-L-fucose <=> GDP-4-dehydro-6-deoxy-D-mannose. GDP-L-fucose + NADP+ <=> GDP-4-dehydro-6-deoxy-D-mannose + NADPH + H+ (R05692, EC 1.1.1.271). Catalysed by GDP-L-fucose synthase: EAO82_04225.
- D-Fructose => D-Fructose 6-phosphate. ATP + D-Fructose <=> ADP + D-Fructose 6-phosphate (R00760, EC 2.7.1.4). Catalysed by fructokinase: EAO82_01145.

Other genes on the map
- EAO82_15830: NAD-dependent epimerase/dehydratase family protein [K15894; EC 4.2.1.115]
- gmd (EAO82_04230): GDP-mannose 4,6-dehydratase [K01711; EC 4.2.1.47]
- EAO82_20750: CDP-6-deoxy-delta-3,4-glucoseen reductase [K00523; EC 1.17.1.1]

Name of this pathway: Amino sugar and nucleotide sugar metabolism - Halopseudomonas pelagia
KEGG pathway hpeg00520
Class: Metabolism > Glycan biosynthesis and metabolism

Modules complete in this genome
- UDP-GlcNAc biosynthesis, prokaryotes, Fru-6P => UDP-GlcNAc (M00909)
- UDP-MurNAc biosynthesis, Fru-6P => UDP-MurNAc (M00995)
- UDP-GlcA/GalA biosynthesis, UDP-Glc => UDP-GlcA => UDP-GalA (M00999)
- UDP-MurNAc biosynthesis, anhMurNAc => UDP-MurNAc (M00996)
